Carbapenem biosynthesis - Mucilaginibacter jinjuensis
KEGG pathway mjj00332
Organism: Mucilaginibacter jinjuensis (Prokaryotes > Bacteria > Bacteroidota > Mucilaginibacter)
Genes are placed on KEGG's reference pathway by orthology. The organism may not use every step.
Class: Metabolism > Biosynthesis of other secondary metabolites

Carbapenems are broad-spectrum beta-lactam antibiotics, which are often considered as the antibiotics of last resort. A naturally occurring carbapenem, thienamycin, was first discovered in Streptomyces cattleya. This diagram shows how a simple carbapenem, carbapenem-3-carboxylate, is synthesized from malonyl-CoA and pyrroline-5-carboxylate. For structurally complex carbapenems, such as thienamycin, olivanic acid, epi-thienamycin and carbapenems of the OA-6129 group, uncertainty remains about the mechanism and timing for the inversion of the C-5 carbapenam bridgehead, the desaturation of the C-2/C-3 bond and the attachment of the C-2 and C-6 side chains.

## Reactions
L-Glutamate => L-Glutamyl 5-phosphate. ATP + L-Glutamate <=> ADP + L-Glutamyl 5-phosphate (R00239, EC 2.7.2.11). Catalysed by glutamate 5-kinase: proB (PQO05_19130).
L-Glutamyl 5-phosphate => L-Glutamate 5-semialdehyde. L-Glutamate 5-semialdehyde + Orthophosphate + NADP+ <=> L-Glutamyl 5-phosphate + NADPH + H+ (R03313, EC 1.2.1.41). Catalysed by glutamate-5-semialdehyde dehydrogenase: PQO05_19135.
